# Cellular respiration > pyruvate oxidation > mitochondrial pyruvate dehydrogenase complex > regulation > pyruvate dehydrogenase kinase

Organism: Glycine max
Source: MapMan bin assignment (PLAZA 5.0)

Genes assigned to this bin (5):
- LOC100785344 (pyruvate dehydrogenase (acetyl-transferring) kinase, mitochondrial)
- Glyma.14G127500
- PDK3 (mitochondrial pyruvate dehydrogenase E1alpha-kinase 3)
- LOC100814079 (Pyruvate dehydrogenase [lipoamide] kinase-like)
- LOC100779408 (pyruvate dehydrogenase (acetyl-transferring) kinase, mitochondrial)

Identifier: 2.2.1.4.1
Parent bin: Cellular respiration > pyruvate oxidation > mitochondrial pyruvate dehydrogenase complex > regulation
